Glycolysis in Campylobacter estrildidarum

Class: Carbohydrate degradation. Proteins placed by automatic annotation (unreviewed entries).

Sub-pathway: D-glyceraldehyde 3-phosphate and glycerone phosphate from D-glucose
Step 2 of 4: glucose-6-phosphate isomerase (EC 5.3.1.9). Genes: pgi (CQA69_08205, A0A4U7BFK4)
  alpha-D-glucose 6-phosphate = beta-D-fructose 6-phosphate [RHEA:11816]
Step 4 of 4: fructose-bisphosphate aldolase (EC 4.1.2.13). Genes: CQA69_01935 (A0A4U7BNL0)
  beta-D-fructose 1,6-bisphosphate = D-glyceraldehyde 3-phosphate + dihydroxyacetone phosphate [RHEA:14729]

Sub-pathway: D-glyceraldehyde 3-phosphate from glycerone phosphate
Step 1 of 1: triose-phosphate isomerase (EC 5.3.1.1). Genes: CQA69_05875 (A0A4U7BFY0)
  D-glyceraldehyde 3-phosphate = dihydroxyacetone phosphate [RHEA:18585]

Sub-pathway: pyruvate from D-glyceraldehyde 3-phosphate
Step 2 of 5: phosphoglycerate kinase (EC 2.7.2.3). Genes: pgk (CQA69_05880, A0A4U7BPN7)
  (2R)-3-phosphoglycerate + ATP = (2R)-3-phospho-glyceroyl phosphate + ADP [RHEA:14801]
Step 3 of 5: phosphoglycerate mutase (2,3-diphosphoglycerate-dependent) (EC 5.4.2.11); phosphoglycerate mutase (2,3-diphosphoglycerate-independent) (EC 5.4.2.12). Genes: gpmI (CQA69_06030, A0A4U7BJ80)
  (2R)-2-phosphoglycerate = (2R)-3-phosphoglycerate [RHEA:15901]
Step 4 of 5: phosphopyruvate hydratase (EC 4.2.1.11). Genes: eno (CQA69_04115, A0A4U7BLP8)
  (2R)-2-phosphoglycerate = phosphoenolpyruvate + H2O [RHEA:10164]
Step 5 of 5: pyruvate kinase (EC 2.7.1.40). Genes: pyk (CQA69_03525, A0A4U7BR49)
  pyruvate + ATP = phosphoenolpyruvate + ADP + H(+) [RHEA:18157]
